MapMan bin: RNA biosynthesis > transcriptional regulation > bZIP  transcription factor superfamily > transcription factor (DOG)
Species: Lotus japonicus
Database: MapMan bin assignment (MapMan store resource 543)
Identifier: 15.5.4.2
Parent bin: RNA biosynthesis > transcriptional regulation > bZIP  transcription factor superfamily

Genes assigned to this bin (4):
- lotjagi1g1v0442700
- lotjagi3g1v0157800
- lotjagi4g1v0412800
- lotjagi6g1v0322000
